Sterol Biosynthesis in Acholeplasma equifetale ATCC 29724
Subsystem of EMBL GEMs Acholeplasma equifetale ATCC 29724, a genome-scale metabolic model of Acholeplasma equifetale ATCC 29724. It holds 6 reactions and 3 genes.
The model file names no subsystems; reactions are grouped by the subsystem or pathway that their identifiers have in BiGG, VMH, KEGG or MetaCyc, so a group may be only a fragment of its pathway.

- ATP + R Mevalonate => ADP + H+ + R 5 Phosphomevalonate in the cytosol. Mevalonate kinase  atp (EC 2.7.1.36), encoded by WP_026399579.1.
- ATP + R 5 Phosphomevalonate => ADP + R 5 Diphosphomevalonate in the cytosol. Phosphomevalonate kinase (EC 2.7.4.2), encoded by WP_026399578.1.
- ATP + R 5 Diphosphomevalonate => ADP + CO2 + Isopentenyl diphosphate + Phosphate in the cytosol. Diphosphomevalonate decarboxylase (EC 4.1.1.33), encoded by WP_084301008.1.
- CTP + R Mevalonate => CDP + H+ + R 5 Phosphomevalonate in the cytosol. Mevalonate kinase  ctp (EC 2.7.1.36), encoded by WP_026399579.1.
- GTP + R Mevalonate => GDP + H+ + R 5 Phosphomevalonate in the cytosol. Mevalonate kinase  gtp (EC 2.7.1.36), encoded by WP_026399579.1.
- UTP + R Mevalonate => H+ + UDP + R 5 Phosphomevalonate in the cytosol. Mevalonate kinase  utp (EC 2.7.1.36), encoded by WP_026399579.1.